A KEGG organism pathway
Organism: Massilia oculi (Prokaryotes > Bacteria > Betaproteobacteria > Massilia)
Projected from a reference pathway through KEGG orthologs, so not all of it need apply to this organism.

Reactions
  1D-myo-Inositol 3-phosphate => myo-Inositol. 1D-myo-Inositol 3-phosphate + H2O <=> myo-Inositol + Orthophosphate (R01187, EC 3.1.3.25). Catalysed by myo-inositol-1(or 4)-monophosphatase: DIR46_04540.
  1-Phosphatidyl-D-myo-inositol => Inositol 1-phosphate. 1-Phosphatidyl-D-myo-inositol + H2O <=> Inositol 1-phosphate + 1,2-Diacyl-sn-glycerol (R03332, EC 3.1.4.3). Catalysed by phospholipase C: DIR46_02575, DIR46_00730.
  Inositol 1-phosphate => myo-Inositol. Inositol 1-phosphate + H2O <=> myo-Inositol + Orthophosphate (R01185, EC 3.1.3.25). Catalysed by myo-inositol-1(or 4)-monophosphatase: DIR46_04540.
  Glycerone phosphate => D-Glyceraldehyde 3-phosphate. D-Glyceraldehyde 3-phosphate <=> Glycerone phosphate (R01015, EC 5.3.1.1). Catalysed by triosephosphate isomerase (TIM): DIR46_21510.
  myo-Inositol 4-phosphate => myo-Inositol. myo-Inositol 4-phosphate + H2O <=> myo-Inositol + Orthophosphate (R01186, EC 3.1.3.25). Catalysed by myo-inositol-1(or 4)-monophosphatase: DIR46_04540.
  Phytic acid => D-myo-Inositol 1,2,4,5,6-pentakisphosphate. Phytic acid + H2O <=> D-myo-Inositol 1,2,4,5,6-pentakisphosphate + Orthophosphate (R03371, EC 3.1.3.8). Catalysed by 3-phytase: DIR46_12060.

Name of this pathway: Inositol phosphate metabolism - Massilia oculi
KEGG pathway mtim00562
Class: Metabolism > Carbohydrate metabolism
